Vesicle trafficking > multi-pathway trafficking regulation > vesicle tethering > RAB-GTPase membrane association > RAB-GDI displacement factor (GDF) activities
Cucumis sativus, MapMan bin assignment (MapMan store resource 536)

Identifier: 22.5.2.4.3
Parent bin: Vesicle trafficking > multi-pathway trafficking regulation > vesicle tethering > RAB-GTPase membrane association
Child terms with annotated genes: Vesicle trafficking > multi-pathway trafficking regulation > vesicle tethering > RAB-GTPase membrane association > RAB-GDI displacement factor (GDF) activities > A-class Rab-GDF protein (1); Vesicle trafficking > multi-pathway trafficking regulation > vesicle tethering > RAB-GTPase membrane association > RAB-GDI displacement factor (GDF) activities > B-G-class Rab-GDF protein (9); Vesicle trafficking > multi-pathway trafficking regulation > vesicle tethering > RAB-GTPase membrane association > RAB-GDI displacement factor (GDF) activities > H-class Rab-GDF protein (1)

Vesicle trafficking > multi-pathway trafficking regulation > vesicle tethering > RAB-GTPase membrane association > RAB-GDI displacement factor (GDF) activities > A-class Rab-GDF protein (1):
csav3_3g034560

Vesicle trafficking > multi-pathway trafficking regulation > vesicle tethering > RAB-GTPase membrane association > RAB-GDI displacement factor (GDF) activities > B-G-class Rab-GDF protein (9):
csav3_5g010620, csav3_2g013680, csav3_3g043950, csav3_3g012630, csav3_1g040330, csav3_7g034850, csav3_3g033410, csav3_4g026750, csav3_2g004000

Vesicle trafficking > multi-pathway trafficking regulation > vesicle tethering > RAB-GTPase membrane association > RAB-GDI displacement factor (GDF) activities > H-class Rab-GDF protein (1):
- csav3_4g033520
